A KEGG organism pathway
Organism: Brevibacillus brevis (Prokaryotes > Bacteria > Bacilli > Brevibacillus)
The steps and any description are KEGG's general ones. This genome's genes are matched to them by orthology.

[Reaction sequence 1]
(1) Pyruvate + Thiamin diphosphate => 2-(alpha-Hydroxyethyl)thiamine diphosphate. Pyruvate + Thiamin diphosphate <=> 2-(alpha-Hydroxyethyl)thiamine diphosphate + CO2 (R00014, EC 1.2.4.1). Catalysed by pyruvate dehydrogenase E1 component subunit alpha: pdhA (BBR47_32980); pyruvate dehydrogenase E1 component subunit beta: pdhB (BBR47_32970).
(2) 2-(alpha-Hydroxyethyl)thiamine diphosphate + Enzyme N6-(lipoyl)lysine <=> [Dihydrolipoyllysine-residue acetyltransferase] S-acetyldihydrolipoyllysine + Thiamin diphosphate (R03270, EC 1.2.4.1). Catalysed by pyruvate dehydrogenase E1 component subunit alpha: pdhA; pyruvate dehydrogenase E1 component subunit beta: pdhB.
(3) [Dihydrolipoyllysine-residue acetyltransferase] S-acetyldihydrolipoyllysine => Acetyl-CoA + Enzyme N6-(dihydrolipoyl)lysine. Acetyl-CoA + Enzyme N6-(dihydrolipoyl)lysine <=> CoA + [Dihydrolipoyllysine-residue acetyltransferase] S-acetyldihydrolipoyllysine (R02569, EC 2.3.1.12). Catalysed by pyruvate dehydrogenase E2 component (dihydrolipoyllysine-residue acetyltransferase): pdhC (BBR47_32960), acoC (BBR47_51560).
- Alternative to steps 1-3: Pyruvate => Acetyl-CoA. Pyruvate + CoA + NAD+ <=> Acetyl-CoA + CO2 + NADH + H+ (R00209, EC 1.2.1.104). Catalysed by pyruvate dehydrogenase E1 component subunit alpha: pdhA; pyruvate dehydrogenase E1 component subunit beta: pdhB; dihydrolipoyl dehydrogenase: lpd (BBR47_23680), BBR47_27590, BBR47_30010, pdhD (BBR47_32950), acoL (BBR47_51550); pyruvate dehydrogenase E2 component (dihydrolipoyllysine-residue acetyltransferase): pdhC, acoC.
(4) Enzyme N6-(dihydrolipoyl)lysine <=> Enzyme N6-(lipoyl)lysine. Enzyme N6-(dihydrolipoyl)lysine + NAD+ <=> Enzyme N6-(lipoyl)lysine + NADH + H+ (R07618, EC 1.8.1.4). Catalysed by dihydrolipoyl dehydrogenase: lpd, BBR47_27590, BBR47_30010, pdhD, acoL.

[Reaction sequence 2]
(1) Glycine + Lipoylprotein <=> [Protein]-S8-aminomethyldihydrolipoyllysine + CO2 (R03425, EC 1.4.4.2). Catalysed by glycine cleavage system P protein (glycine dehydrogenase) subunit 1: gcvPA (BBR47_22980), BBR47_57640; glycine cleavage system P protein (glycine dehydrogenase) subunit 2: gcvPB (BBR47_22990), BBR47_57650.
(2) [Protein]-S8-aminomethyldihydrolipoyllysine + Tetrahydrofolate <=> Dihydrolipoylprotein + 5,10-Methylenetetrahydrofolate + Ammonia (R04125, EC 2.1.2.10). Catalysed by glycine cleavage system T protein (aminomethyltransferase): gcvT (BBR47_22970).
(3) Dihydrolipoylprotein <=> Lipoylprotein. Dihydrolipoylprotein + NAD+ <=> Lipoylprotein + NADH + H+ (R03815, EC 1.8.1.4). Catalysed by dihydrolipoyl dehydrogenase: lpd, BBR47_27590, BBR47_30010, pdhD, acoL.
(4) From the substrate of step 2: Glycine + Tetrahydrofolate => Ammonia + 5,10-Methylenetetrahydrofolate. Glycine + Tetrahydrofolate + NAD+ <=> 5,10-Methylenetetrahydrofolate + Ammonia + CO2 + NADH + H+ (R01221, EC 1.4.1.27). Catalysed by glycine cleavage system P protein (glycine dehydrogenase) subunit 1: gcvPA, BBR47_57640; glycine cleavage system P protein (glycine dehydrogenase) subunit 2: gcvPB, BBR47_57650; dihydrolipoyl dehydrogenase: lpd, BBR47_27590, BBR47_30010, pdhD, acoL; glycine cleavage system T protein (aminomethyltransferase): gcvT; glycine cleavage system H protein: gcvH (BBR47_48650).

[Reaction sequence 3]
(1) Octanoyl-[acp] => [Glycine cleavage system H]-N6-octanoyl-L-lysine. Octanoyl-[acp] + Glycine cleavage system H <=> [Glycine cleavage system H]-N6-octanoyl-L-lysine + Acyl-carrier protein (R12428, EC 2.3.1.181). Catalysed by lipoyl(octanoyl) transferase: yqhM (BBR47_23010).
(2) [Glycine cleavage system H]-N6-octanoyl-L-lysine => Dihydrolipoylprotein. [Glycine cleavage system H]-N6-octanoyl-L-lysine + [Fe-S] cluster scaffold protein carrying a [4Fe-4S]2+ cluster + 2 S-Adenosyl-L-methionine + 2 Reduced [2Fe-2S] ferredoxin + 8 H+ <=> Dihydrolipoylprotein + [Fe-S] cluster scaffold protein + 2 Hydrogen sulfide + 4 Fe2+ + 2 L-Methionine + 2 5'-Deoxyadenosine + 2 Oxidized [2Fe-2S] ferredoxin (R12424, EC 2.8.1.8). Catalysed by lipoyl synthase: lipA (BBR47_48010).
(3) Dihydrolipoylprotein => Enzyme N6-(dihydrolipoyl)lysine. Dihydrolipoylprotein + Lipoyl-carrier protein E2 <=> Glycine cleavage system H + Enzyme N6-(dihydrolipoyl)lysine (R12432, EC 2.3.1.204). Catalysed by lipoyl-[GcvH]:protein N-lipoyltransferase: BBR47_33820.

[Further reactions]
- [Lipoyl-carrier protein E2]-N6-octanoyl-L-lysine => Enzyme N6-(dihydrolipoyl)lysine. [Lipoyl-carrier protein E2]-N6-octanoyl-L-lysine + [Fe-S] cluster scaffold protein carrying a [4Fe-4S]2+ cluster + 2 S-Adenosyl-L-methionine + 2 Reduced [2Fe-2S] ferredoxin + 8 H+ <=> Enzyme N6-(dihydrolipoyl)lysine + [Fe-S] cluster scaffold protein + 2 Hydrogen sulfide + 4 Fe2+ + 2 L-Methionine + 2 5'-Deoxyadenosine + 2 Oxidized [2Fe-2S] ferredoxin (R12423, EC 2.8.1.8). Catalysed by lipoyl synthase: lipA.
- Links Enzyme N6-(dihydrolipoyl)lysine + 2-Methylpropanoyl-CoA and [Dihydrolipoyllysine-residue (2-methylpropanoyl)transferase] S-(2-methylpropanoyl)dihydrolipoyllysine. 2-Methylpropanoyl-CoA + Enzyme N6-(dihydrolipoyl)lysine <=> CoA + [Dihydrolipoyllysine-residue (2-methylpropanoyl)transferase] S-(2-methylpropanoyl)dihydrolipoyllysine (R02662, EC 2.3.1.168). Catalysed by 2-oxoisovalerate dehydrogenase E2 component (dihydrolipoyl transacylase): bkdB (BBR47_23710), BBR47_27580.
- Links Enzyme N6-(dihydrolipoyl)lysine + (S)-2-Methylbutanoyl-CoA and [Dihydrolipoyllysine-residue (2-methylpropanoyl)transferase] S-(2-methylbutanoyl)dihydrolipoyllysine. (S)-2-Methylbutanoyl-CoA + Enzyme N6-(dihydrolipoyl)lysine <=> CoA + [Dihydrolipoyllysine-residue (2-methylpropanoyl)transferase] S-(2-methylbutanoyl)dihydrolipoyllysine (R03174, EC 2.3.1.168). Catalysed by 2-oxoisovalerate dehydrogenase E2 component (dihydrolipoyl transacylase): bkdB, BBR47_27580.
- Links Enzyme N6-(dihydrolipoyl)lysine + 3-Methylbutanoyl-CoA and [Dihydrolipoyllysine-residue (2-methylpropanoyl)transferase] S-(3-methylbutanoyl)dihydrolipoyllysine. 3-Methylbutanoyl-CoA + Enzyme N6-(dihydrolipoyl)lysine <=> CoA + [Dihydrolipoyllysine-residue (2-methylpropanoyl)transferase] S-(3-methylbutanoyl)dihydrolipoyllysine (R04097, EC 2.3.1.168). Catalysed by 2-oxoisovalerate dehydrogenase E2 component (dihydrolipoyl transacylase): bkdB, BBR47_27580.
- Links Thiamin diphosphate + 3-Methyl-2-oxobutanoic acid and 2-Methyl-1-hydroxypropyl-ThPP. 3-Methyl-2-oxobutanoic acid + Thiamin diphosphate <=> 2-Methyl-1-hydroxypropyl-ThPP + CO2 (R07599, EC 1.2.4.4). Catalysed by 2-oxoisovalerate dehydrogenase E1 component subunit alpha: bkdA1 (BBR47_23690), BBR47_27560; 2-oxoisovalerate dehydrogenase E1 component subunit beta: bkdA2 (BBR47_23700), BBR47_27570.
- Links 2-Methyl-1-hydroxypropyl-ThPP + Enzyme N6-(lipoyl)lysine and Thiamin diphosphate + [Dihydrolipoyllysine-residue (2-methylpropanoyl)transferase] S-(2-methylpropanoyl)dihydrolipoyllysine. 2-Methyl-1-hydroxypropyl-ThPP + Enzyme N6-(lipoyl)lysine <=> [Dihydrolipoyllysine-residue (2-methylpropanoyl)transferase] S-(2-methylpropanoyl)dihydrolipoyllysine + Thiamin diphosphate (R07600, EC 1.2.4.4). Catalysed by 2-oxoisovalerate dehydrogenase E1 component subunit alpha: bkdA1, BBR47_27560; 2-oxoisovalerate dehydrogenase E1 component subunit beta: bkdA2, BBR47_27570.
- Links Thiamin diphosphate + 4-Methyl-2-oxopentanoate and 3-Methyl-1-hydroxybutyl-ThPP. 4-Methyl-2-oxopentanoate + Thiamin diphosphate <=> 3-Methyl-1-hydroxybutyl-ThPP + CO2 (R07601, EC 1.2.4.4). Catalysed by 2-oxoisovalerate dehydrogenase E1 component subunit alpha: bkdA1, BBR47_27560; 2-oxoisovalerate dehydrogenase E1 component subunit beta: bkdA2, BBR47_27570.
- Links 3-Methyl-1-hydroxybutyl-ThPP + Enzyme N6-(lipoyl)lysine and Thiamin diphosphate + [Dihydrolipoyllysine-residue (2-methylpropanoyl)transferase] S-(3-methylbutanoyl)dihydrolipoyllysine. 3-Methyl-1-hydroxybutyl-ThPP + Enzyme N6-(lipoyl)lysine <=> [Dihydrolipoyllysine-residue (2-methylpropanoyl)transferase] S-(3-methylbutanoyl)dihydrolipoyllysine + Thiamin diphosphate (R07602, EC 1.2.4.4). Catalysed by 2-oxoisovalerate dehydrogenase E1 component subunit alpha: bkdA1, BBR47_27560; 2-oxoisovalerate dehydrogenase E1 component subunit beta: bkdA2, BBR47_27570.
- Links Thiamin diphosphate + (S)-3-Methyl-2-oxopentanoic acid and 2-Methyl-1-hydroxybutyl-ThPP. (S)-3-Methyl-2-oxopentanoic acid + Thiamin diphosphate <=> 2-Methyl-1-hydroxybutyl-ThPP + CO2 (R07603, EC 1.2.4.4). Catalysed by 2-oxoisovalerate dehydrogenase E1 component subunit alpha: bkdA1, BBR47_27560; 2-oxoisovalerate dehydrogenase E1 component subunit beta: bkdA2, BBR47_27570.
- Links 2-Methyl-1-hydroxybutyl-ThPP + Enzyme N6-(lipoyl)lysine and Thiamin diphosphate + [Dihydrolipoyllysine-residue (2-methylpropanoyl)transferase] S-(2-methylbutanoyl)dihydrolipoyllysine. 2-Methyl-1-hydroxybutyl-ThPP + Enzyme N6-(lipoyl)lysine <=> [Dihydrolipoyllysine-residue (2-methylpropanoyl)transferase] S-(2-methylbutanoyl)dihydrolipoyllysine + Thiamin diphosphate (R07604, EC 1.2.4.4). Catalysed by 2-oxoisovalerate dehydrogenase E1 component subunit alpha: bkdA1, BBR47_27560; 2-oxoisovalerate dehydrogenase E1 component subunit beta: bkdA2, BBR47_27570.
- (R)-Lipoate => Lipoyl-AMP. ATP + (R)-Lipoate <=> Diphosphate + Lipoyl-AMP (R07770, EC 6.3.1.20). Catalysed by lipoate---protein ligase: lplA (BBR47_46650).
- Octanoic acid => [Lipoyl-carrier protein E2]-N6-octanoyl-L-lysine. ATP + Octanoic acid + Lipoyl-carrier protein E2 <=> [Lipoyl-carrier protein E2]-N6-octanoyl-L-lysine + AMP + Diphosphate (R12429, EC 6.3.1.20). Catalysed by lipoate---protein ligase: lplA.
- (R)-Lipoate => Lipoylprotein. ATP + (R)-Lipoate + Glycine cleavage system H <=> Lipoylprotein + AMP + Diphosphate (R12433, EC 6.3.1.20). Catalysed by lipoate---protein ligase: lplA.
- Dihydrolipoate => Dihydrolipoyl-AMP. ATP + Dihydrolipoate <=> Dihydrolipoyl-AMP + Diphosphate (R12434). Catalysed by lipoate---protein ligase: lplA.
- (R)-Lipoate => Enzyme N6-(lipoyl)lysine. ATP + (R)-Lipoate + Lipoyl-carrier protein E2 <=> Enzyme N6-(lipoyl)lysine + AMP + Diphosphate (R12449, EC 6.3.1.20). Catalysed by lipoate---protein ligase: lplA.

The pathway described above: Lipoic acid metabolism - Brevibacillus brevis
KEGG pathway bbe00785
Class: Metabolism > Metabolism of cofactors and vitamins

[Modules complete in this genome]
- Glycine cleavage system (M00621)
- Pyruvate oxidation, pyruvate => acetyl-CoA (M00307)
- Lipoic acid biosynthesis, animals and bacteria, octanoyl-ACP => dihydrolipoyl-H => dihydrolipoyl-E2 (M00883)
